Chromatin organisation > nucleosome remodeling > other chromatin remodeling activities > SSO1653-like group > chromatin remodeling factor (SHPRH)
Arabidopsis thaliana, MapMan bin assignment (MapMan store resource 532)

Identifier: 12.4.8.2.1
Parent bin: Chromatin organisation > nucleosome remodeling > other chromatin remodeling activities > SSO1653-like group

Genes assigned to this bin (2):
- AT2G40770 (RING-finger, DEAD-like helicase, PHD and SNF2 domain-containing protein)
- AT3G54460 (SNF2 domain-containing protein / helicase domain-containing protein / F-box family protein)
